Organism: Elstera cyanobacteriorum. Proteins placed by automatic annotation (unreviewed entries).

Member: D-glycero-beta-D-manno-heptose-7-phosphate kinase (EC 2.7.1.167); D-glycero-beta-D-manno-heptose 1-phosphate adenylyltransferase (EC 2.7.7.70). Genes: hldE (CHR90_07070, A0A255XSF8)
  D-glycero-beta-D-manno-heptose 7-phosphate + ATP = D-glycero-beta-D-manno-heptose 1,7-bisphosphate + ADP + H(+) [RHEA:27473]
  D-glycero-beta-D-manno-heptose 1-phosphate + ATP + H(+) = ADP-D-glycero-beta-D-manno-heptose + diphosphate [RHEA:27465]
Member: lipid IVA 3-deoxy-D-manno-octulosonic acid transferase (EC 2.4.99.12). Genes: CHR90_08805 (A0A255XSU4)
  lipid IVA (E. coli) + CMP-3-deoxy-beta-D-manno-octulosonate = alpha-Kdo-(2->6)-lipid IVA (E. coli) + CMP + H(+) [RHEA:28066]

Pathway: LPS core biosynthesis (bacterial outer membrane biogenesis) in Elstera cyanobacteriorum.
